Cell Envelope Biosynthesis in Hoyosella subflava DQS3 9A1
Subsystem of EMBL GEMs Hoyosella subflava DQS3 9A1, a genome-scale metabolic model of Hoyosella subflava DQS3 9A1. It holds 63 reactions and 47 genes.
The model file names no subsystems; reactions are grouped by the subsystem or pathway that their identifiers have in BiGG, VMH, KEGG or MetaCyc, so a group may be only a fragment of its pathway.

reaction | equation | compartment | EC | gene rule | PMID
ALAALAr: D-alanine-D-alanine ligase (reversible) | 2 D-Alanine + ATP <=> ADP + D-Alanyl-D-alanine + H+ + Phosphate | cytosol | 6.3.2.4 | WP_013807972.1 | -
UGMDDS: UDP-N-acetylmuramoyl-L-alanyl-D-glutamyl-meso-2,6-diaminopimeloyl-D-alanyl-D-alanine synthetase | D-Alanyl-D-alanine + ATP + UDP-N-acetylmuramoyl-L-alanyl-D-gamma-glutamyl-meso-2,6-diaminopimelate => ADP + H+ + Phosphate + UDP-N-acetylmuramoyl-L-alanyl-D-glutamyl-meso-2,6-diaminopimeloyl-D-alanyl-D-alanine | cytosol | 6.3.2.10 | WP_013806124.1 | -
PAPPT3: Phospho-N-acetylmuramoyl-pentapeptide-transferase (meso-2,6-diaminopimelate) | Undecaprenyl phosphate + UDP-N-acetylmuramoyl-L-alanyl-D-glutamyl-meso-2,6-diaminopimeloyl-D-alanyl-D-alanine => Undecaprenyl-diphospho-N-acetylmuramoyl-L-alanyl-D-glutamyl-meso-2,6-diaminopimeloyl-D-alanyl-D-alanine + UMP | cytosol | 2.7.8.13 | WP_013806125.1 | -
UAGPT3: UDP-N-acetylglucosamine-N-acetylmuramyl-(pentapeptide)pyrophosphoryl-undecaprenol N-acetylglucosamine transferase | UDP-N-acetyl-D-glucosamine + Undecaprenyl-diphospho-N-acetylmuramoyl-L-alanyl-D-glutamyl-meso-2,6-diaminopimeloyl-D-alanyl-D-alanine => H+ + Undecaprenyl-diphospho-N-acetylmuramoyl-(N-acetylglucosamine)-L-ala-D-glu-meso-2,6-diaminopimeloyl-D-ala-D-ala + UDP | cytosol | 2.4.1.227 | WP_013806128.1 | -
UAAGMDt: PBP substrate translocator | Undecaprenyl-diphospho-N-acetylmuramoyl-(N-acetylglucosamine)-L-ala-D-glu-meso-2,6-diaminopimeloyl-D-ala-D-ala [cytosol] <=> Undecaprenyl-diphospho-N-acetylmuramoyl-(N-acetylglucosamine)-L-ala-D-glu-meso-2,6-diaminopimeloyl-D-ala-D-ala [extracellular space] | several | - | WP_013807937.1 | -
ETHAAL: Ethanolamine ammonia-lyase | Ethanolamine => Acetaldehyde + Ammonium | cytosol | 4.3.1.7 | WP_013807767.1 and WP_013807768.1 | -
FACOAL100t2pp: Fatty-acid-CoA ligase (decanoate transport via vectoral Co-A coupling) | ATP [cytosol] + Coenzyme A [cytosol] + Decanoate (n-C10:0) [periplasm] + H+ [periplasm] => AMP [cytosol] + Decanoyl-CoA (n-C10:0CoA) [cytosol] + H+ [cytosol] + Diphosphate [cytosol] | several | - | WP_013807178.1 or WP_013807832.1 or WP_013808082.1 or WP_041452331.1 or WP_083826621.1 | -
FACOAL120t2pp: Fatty-acid-CoA ligase (dodecanoate transport via vectoral Co-A coupling) | ATP [cytosol] + Coenzyme A [cytosol] + Dodecanoate (n-C12:0) [periplasm] + H+ [periplasm] => AMP [cytosol] + Dodecanoyl-CoA (n-C12:0CoA) [cytosol] + H+ [cytosol] + Diphosphate [cytosol] | several | - | WP_013807178.1 or WP_013807832.1 or WP_013808082.1 or WP_041452331.1 or WP_083826621.1 | -
FACOAE120: Fatty-acid-CoA thioesterase (dodecanoate) | Dodecanoyl-CoA (n-C12:0CoA) + H2O => Coenzyme A + Dodecanoate (n-C12:0) + H+ | cytosol | 3.1.2.2 | - | -
AACPS7: Acyl-[acyl-carrier-protein] synthetase  (n-C12:0) | Acyl carrier protein + ATP + Dodecanoate (n-C12:0) => AMP + Dodecanoyl-ACP (n-C12:0ACP) + Diphosphate | cytosol | 6.2.1. | WP_013806093.1 | -
FACOAL140t2pp: Fatty-acid-CoA ligase (tetradecanoate transport via vectoral Co-A coupling) | ATP [cytosol] + Coenzyme A [cytosol] + H+ [periplasm] + Tetradecanoate (n-C14:0) [periplasm] => AMP [cytosol] + H+ [cytosol] + Diphosphate [cytosol] + Tetradecanoyl-CoA (n-C14:0CoA) [cytosol] | several | - | WP_013807178.1 or WP_013807832.1 or WP_013808082.1 or WP_041452331.1 or WP_083826621.1 | -
FACOAE140: Fatty-acid-CoA thioesterase (tetradecanoate) | H2O + Tetradecanoyl-CoA (n-C14:0CoA) => Coenzyme A + H+ + Tetradecanoate (n-C14:0) | cytosol | 3.1.2.2 | WP_013809007.1 | -
AACPS1: Acyl-[acyl-carrier-protein] synthetase (n-C14:0) | Acyl carrier protein + ATP + Tetradecanoate (n-C14:0) => AMP + Myristoyl-ACP (n-C14:0ACP) + Diphosphate | cytosol | 6.2.1.20 | WP_013806093.1 | -
FACOAL141t2pp: Fatty-acid-CoA ligase (tetradecenoate transport via vectoral Co-A coupling) | ATP [cytosol] + Coenzyme A [cytosol] + H+ [periplasm] + Tetradecenoate (n-C14:1) [periplasm] => AMP [cytosol] + H+ [cytosol] + Diphosphate [cytosol] + Tetradecenoyl-CoA (n-C14:1CoA) [cytosol] | several | - | WP_013807178.1 or WP_013808082.1 or WP_041452331.1 or WP_083826621.1 | -
FACOAE141: Fatty-acid-CoA thioesterase (tetradecenoate) | H2O + Tetradecenoyl-CoA (n-C14:1CoA) => Coenzyme A + H+ + Tetradecenoate (n-C14:1) | cytosol | - | - | -
AACPS2: Acyl-[acyl-carrier-protein] synthetase  (n-C14:1) | Acyl carrier protein + ATP + Tetradecenoate (n-C14:1) => AMP + Diphosphate + Cis-tetradec-7-enoyl-[acyl-carrier protein] (n-C14:1) | cytosol | 6.2.1.20 | WP_013806093.1 | -
FACOAL160t2pp: Fatty-acid-CoA ligase (hexadecanoate transport via vectoral Co-A coupling) | ATP [cytosol] + Coenzyme A [cytosol] + H+ [periplasm] + Hexadecanoate (n-C16:0) [periplasm] => AMP [cytosol] + H+ [cytosol] + Palmitoyl-CoA (n-C16:0CoA) [cytosol] + Diphosphate [cytosol] | several | - | WP_013807178.1 or WP_013807832.1 or WP_013808082.1 or WP_041452331.1 or WP_083826621.1 | -
FACOAE160: Fatty-acid-CoA thioesterase (hexadecanoate) | H2O + Palmitoyl-CoA (n-C16:0CoA) => Coenzyme A + H+ + Hexadecanoate (n-C16:0) | cytosol | 3.1.2.22 | WP_013809007.1 | -
AACPS3: Acyl-[acyl-carrier-protein] synthetase  (n-C16:0) | Acyl carrier protein + ATP + Hexadecanoate (n-C16:0) => AMP + Palmitoyl-ACP (n-C16:0ACP) + Diphosphate | cytosol | 6.2.1.20 | WP_013806093.1 | -
3OAS180: 3-oxoacyl-[acyl-carrier-protein] synthase (n-C18:0) | H+ + Malonyl-[acyl-carrier protein] + Palmitoyl-ACP (n-C16:0ACP) => 3-Oxooctadecanoyl-[acyl-carrier protein] + Acyl carrier protein + CO2 | cytosol | 2.3.1.41 | - | -
3OAR180: 3-oxoacyl-[acyl-carrier-protein] reductase (n-C18:0) | 3-Oxooctadecanoyl-[acyl-carrier protein] + H+ + Nicotinamide adenine dinucleotide phosphate - reduced <=> (R)-3-Hydroxyoctadecanoyl-[acyl-carrier protein] + Nicotinamide adenine dinucleotide phosphate | cytosol | 1.1.1.100 | WP_013805537.1 or WP_013805578.1 or WP_013806521.1 or WP_013807303.1 or WP_013807404.1 or WP_013808895.1 or WP_049793658.1 | -
3HAD180: 3-hydroxyacyl-[acyl-carrier-protein] dehydratase (n-C18:0) | (R)-3-Hydroxyoctadecanoyl-[acyl-carrier protein] => H2O + Trans-octadec-2-enoyl-[acyl-carrier protein] | cytosol | 4.2.1.61 | - | -
EAR180x: Enoyl-[acyl-carrier-protein] reductase (NADH) (n-C18:0) | H+ + Nicotinamide adenine dinucleotide - reduced + Trans-octadec-2-enoyl-[acyl-carrier protein] => Nicotinamide adenine dinucleotide + Octadecanoyl-ACP (n-C18:0ACP) | cytosol | 1.3.1.9 | WP_013807445.1 | -
AACPS4: Acyl-[acyl-carrier-protein] synthetase  (n-C16:1) | Acyl carrier protein + ATP + Hexadecenoate (n-C16:1) => AMP + Cis-hexadec-9-enoyl-[acyl-carrier protein] (n-C16:1) + Diphosphate | cytosol | - | WP_013806093.1 | -
AACPS5: Acyl-[acyl-carrier-protein] synthetase  (n-C18:1) | Acyl carrier protein + ATP + Octadecenoate (n-C18:1) => AMP + Cis-octadec-11-enoyl-[acyl-carrier protein] (n-C18:1) + Diphosphate | cytosol | - | WP_013806093.1 | -
AACPS6: Acyl-[acyl-carrier-protein] synthetase  (n-C18:0) | Acyl carrier protein + ATP + Octadecanoate (n-C18:0) => AMP + Octadecanoyl-ACP (n-C18:0ACP) + Diphosphate | cytosol | 6.2.1.20 | WP_013806093.1 | -
AACPS8: Acyl-[acyl-carrier-protein] synthetase  (n-C10:0) | Acyl carrier protein + ATP + Decanoate (n-C10:0) => AMP + Decanoyl-ACP (n-C10:0ACP) + Diphosphate | cytosol | 6.2.1.20 | WP_013806093.1 | -
FA100ACPHi: Fatty-acyl-ACP hydrolase | Decanoyl-ACP (n-C10:0ACP) + H2O => Acyl carrier protein + Decanoate (n-C10:0) + H+ | cytosol | 3.1.2.21 | - | -
AACPS9: Acyl-[acyl-carrier-protein] synthetase  (n-C8:0) | Acyl carrier protein + ATP + Octanoate (n-C8:0) => AMP + Octanoyl-ACP (n-C8:0ACP) + Diphosphate | cytosol | 6.2.1. | WP_013806093.1 | -
FA80ACPHi: Fatty-acyl-ACP hydrolase | H2O + Octanoyl-ACP (n-C8:0ACP) => Acyl carrier protein + H+ + Octanoate (n-C8:0) | cytosol | 3.1.2.21 | - | -
FACOAL161t2pp: Fatty-acid-CoA ligase (hexadecenoate transport via vectoral Co-A coupling) | ATP [cytosol] + Coenzyme A [cytosol] + H+ [periplasm] + Hexadecenoate (n-C16:1) [periplasm] => AMP [cytosol] + H+ [cytosol] + Hexadecenoyl-CoA (n-C16:1CoA) [cytosol] + Diphosphate [cytosol] | several | - | WP_013807178.1 or WP_013808082.1 or WP_041452331.1 or WP_083826621.1 | -
FACOAE161: Fatty-acid-CoA thioesterase (hexadecenoate) | H2O + Hexadecenoyl-CoA (n-C16:1CoA) => Coenzyme A + H+ + Hexadecenoate (n-C16:1) | cytosol | - | WP_013809007.1 | -
FACOAL180t2pp: Fatty-acid-CoA ligase (octadecanoate transport via vectoral Co-A coupling) | ATP [cytosol] + Coenzyme A [cytosol] + H+ [periplasm] + Octadecanoate (n-C18:0) [periplasm] => AMP [cytosol] + H+ [cytosol] + Diphosphate [cytosol] + Stearoyl-CoA (n-C18:0CoA) [cytosol] | several | - | WP_013807178.1 or WP_013808082.1 or WP_041452331.1 or WP_083826621.1 | -
FACOAE180: Fatty-acid-CoA thioesterase (octadecanoate) | H2O + Stearoyl-CoA (n-C18:0CoA) => Coenzyme A + H+ + Octadecanoate (n-C18:0) | cytosol | 3.1.2.2 | - | -
FACOAL181t2pp: Fatty-acid-CoA ligase (octadecenoate transport via vectoral Co-A coupling) | ATP [cytosol] + Coenzyme A [cytosol] + H+ [periplasm] + Octadecenoate (n-C18:1) [periplasm] => AMP [cytosol] + H+ [cytosol] + Octadecenoyl-CoA (n-C18:1CoA) [cytosol] + Diphosphate [cytosol] | several | - | WP_013807178.1 or WP_013808082.1 or WP_041452331.1 or WP_083826621.1 | -
FACOAL60t2pp: Fatty-acid-CoA ligase (hexanoate transport via vectoral Co-A coupling) | ATP [cytosol] + Coenzyme A [cytosol] + H+ [periplasm] + Hexanoate (n-C6:0) [periplasm] => AMP [cytosol] + H+ [cytosol] + Hexanoyl-CoA (n-C6:0CoA) [cytosol] + Diphosphate [cytosol] | several | - | WP_013807178.1 or WP_013807832.1 or WP_013808082.1 or WP_041452331.1 or WP_083826621.1 | -
FACOAL80t2pp: Fatty-acid-CoA ligase (octanoate transport via vectoral Co-A coupling) | ATP [cytosol] + Coenzyme A [cytosol] + H+ [periplasm] + Octanoate (n-C8:0) [periplasm] => AMP [cytosol] + H+ [cytosol] + Octanoyl-CoA (n-C8:0CoA) [cytosol] + Diphosphate [cytosol] | several | - | WP_013807178.1 or WP_013807832.1 or WP_013808082.1 or WP_041452331.1 or WP_083826621.1 | -
FACOAE80: Fatty-acid-CoA thioesterase (octanoate) | H2O + Octanoyl-CoA (n-C8:0CoA) => Coenzyme A + H+ + Octanoate (n-C8:0) | cytosol | - | - | -
G1PACT: Glucosamine-1-phosphate N-acetyltransferase | Acetyl-CoA + D-Glucosamine 1-phosphate => N-Acetyl-D-glucosamine 1-phosphate + Coenzyme A + H+ | cytosol | 2.3.1.157 | WP_013808273.1 | -
UAGDP: UDP-N-acetylglucosamine diphosphorylase | N-Acetyl-D-glucosamine 1-phosphate + H+ + UTP => Diphosphate + UDP-N-acetyl-D-glucosamine | cytosol | 2.7.7.23 | WP_013808273.1 | -
UAGCVT: UDP-N-acetylglucosamine 1-carboxyvinyltransferase | Phosphoenolpyruvate + UDP-N-acetyl-D-glucosamine => Phosphate + UDP-N-acetyl-3-O-(1-carboxyvinyl)-D-glucosamine | cytosol | 2.5.1.7 | WP_041452040.1 | -
UAPGR: UDP-N-acetylenolpyruvoylglucosamine reductase | H+ + Nicotinamide adenine dinucleotide phosphate - reduced + UDP-N-acetyl-3-O-(1-carboxyvinyl)-D-glucosamine => Nicotinamide adenine dinucleotide phosphate + UDP-N-acetylmuramate | cytosol | 1.3.1.98 | WP_013805423.1 | -
UAMAS: UDP-N-acetylmuramoyl-L-alanine synthetase | L-Alanine + ATP + UDP-N-acetylmuramate => ADP + H+ + Phosphate + UDP-N-acetylmuramoyl-L-alanine | cytosol | 6.3.2.8 | WP_013806129.1 | -
UAMAGS: UDP-N-acetylmuramoyl-L-alanyl-D-glutamate synthetase | ATP + D-Glutamate + UDP-N-acetylmuramoyl-L-alanine => ADP + H+ + Phosphate + UDP-N-acetylmuramoyl-L-alanyl-D-glutamate | cytosol | 6.3.2.9 | WP_013806126.1 | -
UAAGDS: UDP-N-acetylmuramoyl-L-alanyl-D-glutamyl-meso-2,6-diaminopimelate synthetase | Meso-2,6-Diaminoheptanedioate + ATP + UDP-N-acetylmuramoyl-L-alanyl-D-glutamate => ADP + H+ + Phosphate + UDP-N-acetylmuramoyl-L-alanyl-D-gamma-glutamyl-meso-2,6-diaminopimelate | cytosol | 6.3.2.13 | WP_013805037.1 or WP_083826472.1 | -
G1PCTYT: Alpha-D-glucose cytidylyltransferase | CTP + D-Glucose 1-phosphate + H+ <=> Diphosphate + CDP-glucose | cytosol | 2.7.7.33 | - | -
CDPGLC46DH: CDP glucose 4 6 dehydratase | CDP-glucose => H2O + CDP-4-dehydro-6-deoxy-D-glucose | cytosol | 4.2.1.45 | - | -
CDP4D6DGLCRx: CDP 4 dehydro 6 deoxyglucose reductase | H+ + Nicotinamide adenine dinucleotide - reduced + CDP-4-dehydro-6-deoxy-D-glucose => H2O + Nicotinamide adenine dinucleotide + CDP-4-dehydro-3-6-dideoxy-D-glucose | cytosol | - | - | -
CDPABEQS: CDP abequose synthase | H+ + Nicotinamide adenine dinucleotide - reduced + CDP-4-dehydro-3-6-dideoxy-D-glucose => Nicotinamide adenine dinucleotide + CDP-abequose | cytosol | - | - | -
G1PTT: Glucose-1-phosphate thymidylyltransferase | DTTP + D-Glucose 1-phosphate + H+ => DTDPglucose + Diphosphate | cytosol | 2.7.7.24 | WP_013804936.1 | -
TDPGDH: DTDPglucose 4,6-dehydratase | DTDPglucose => DTDP-4-dehydro-6-deoxy-D-glucose + H2O | cytosol | 4.2.1.46 | WP_013804944.1 or WP_013804960.1 or WP_013806062.1 or WP_013807796.1 | -
TDPDRE: DTDP-4-dehydrorhamnose 3,5-epimerase | DTDP-4-dehydro-6-deoxy-D-glucose => DTDP-4-dehydro-6-deoxy-L-mannose | cytosol | 5.1.3.13 | WP_013804935.1 | -
TDPDRR: DTDP-4-dehydrorhamnose reductase | DTDP-4-dehydro-6-deoxy-L-mannose + H+ + Nicotinamide adenine dinucleotide phosphate - reduced => DTDP-L-rhamnose + Nicotinamide adenine dinucleotide phosphate | cytosol | 1.1.1.133 | WP_013808602.1 | -
GALUi: UTP-glucose-1-phosphate uridylyltransferase (irreversible) | D-Glucose 1-phosphate + H+ + UTP => Diphosphate + UDPglucose | cytosol | 2.7.7.9 | WP_013808344.1 | -
UDPGD: UDPglucose 6-dehydrogenase | H2O + 2 Nicotinamide adenine dinucleotide + UDPglucose => 3 H+ + 2 Nicotinamide adenine dinucleotide - reduced + UDP-D-glucuronate | cytosol | 1.1.1.22 | WP_041452260.1 | -
GF6PTA: Glutamine-fructose-6-phosphate transaminase | D-Fructose 6-phosphate + L-Glutamine => D-Glucosamine 6-phosphate + L-Glutamate | cytosol | 2.6.1.16 | WP_041451227.1 | -
PGAMT: Phosphoglucosamine mutase | D-Glucosamine 1-phosphate <=> D-Glucosamine 6-phosphate | cytosol | 5.4.2.10 | WP_013806140.1 | -
GLUR: Glutamate racemase | D-Glutamate <=> L-Glutamate | cytosol | 5.1.1.3 | WP_013808414.1 | -
MI1PP: Myo-inositol 1-phosphatase | H2O + 1D-myo-Inositol 1-phosphate => Myo-Inositol + Phosphate | cytosol | 3.1.3.25 | WP_013806246.1 or WP_013806564.1 | -
OACT: O-antigen Acetyl-Transferase | Acetyl-CoA + Undecaprenyl diphosphate galactose-rhamnose-mannose-abequose => Coenzyme A + Undecaprenyl diphosphate galactose-rhamnose-mannose-abequose-acetyl | cytosol | - | - | -
UDCPDP: Undecaprenyl-diphosphatase | H2O + Undecaprenyl diphosphate => H+ + Phosphate + Undecaprenyl phosphate | cytosol | - | WP_013805022.1 or WP_041451751.1 or WP_049793703.1 | -
GDPMNP: GDP-mannose phyrophosphatase | GDP-D-mannose + H2O => GMP + 2 H+ + D-Mannose 1-phosphate | cytosol | 3.6.1.21 | - | -
MAN1PT2: Mannose-1-phosphate guanylyltransferase (GDP) | GDP + H+ + D-Mannose 1-phosphate => GDP-D-mannose + Phosphate | cytosol | 2.7.7.22 | WP_041452187.1 | -